L-histidine degradation into L-glutamate in Pseudoalteromonas amylolytica

Class: Amino-acid degradation. Proteins placed by automatic annotation (unreviewed entries).

Sub-pathway: N-formimidoyl-L-glutamate from L-histidine
Step 1 of 3: histidine ammonia-lyase (EC 4.3.1.3). Genes: BET10_00130 (A0A1S1MP11)
  L-histidine = trans-urocanate + NH4(+) [RHEA:21232]
Step 2 of 3: urocanate hydratase (EC 4.2.1.49). Genes: BET10_00135 (A0A1S1MN44)
  4-imidazolone-5-propanoate = trans-urocanate + H2O [RHEA:13101]
Step 3 of 3: imidazolonepropionase (EC 3.5.2.7). Genes: hutI (BET10_15475, A0A1S1MSS3)
  4-imidazolone-5-propanoate + H2O = N-formimidoyl-L-glutamate [RHEA:23660]
